PBXIP1: predicted functional interactions
Reactome functional interaction network. Organism: Homo sapiens.

- PBXIP1 has a predicted functional interaction (classifier score) with ZMYND8 (0.91), ZRANB1 (0.89).